Pathway: Galactose metabolism - Candidatus Desulfofervidus auxilii
KEGG pathway daw00052
Organism: Candidatus Desulfofervidus auxilii (Prokaryotes > Bacteria > Thermodesulfobacteriota > Desulfofervidus)
Derived from the reference map by orthology, which does not show that the pathway is active here.
Only part of this genome's gene assignments is listed here.
Class: Metabolism > Carbohydrate metabolism

Reactions
- alpha-D-Glucose <=> alpha-D-Glucose 6-phosphate. ATP + alpha-D-Glucose <=> ADP + alpha-D-Glucose 6-phosphate (R01786, EC 2.7.1.2). Catalysed by glucokinase: HS1_002098.
